A KEGG organism pathway
Organism: Vibrio pomeroyi YSX02
The steps and any description are KEGG's general ones. This genome's genes are matched to them by orthology.
Only part of this genome's gene assignments is listed here.

## Reactions
  L-Methionine => S-Adenosyl-L-methionine. Orthophosphate + Diphosphate + S-Adenosyl-L-methionine <=> ATP + L-Methionine + H2O (R00177, EC 2.5.1.6). Catalysed by S-adenosylmethionine synthetase: metK (L0992_13720).
  5'-Methylthioadenosine => 5-Methylthio-D-ribose. 5'-Methylthioadenosine + H2O <=> Adenine + 5-Methylthio-D-ribose (R01401, EC 3.2.2.9). Catalysed by adenosylhomocysteine nucleosidase: mtnN (L0992_02410).
  L-Aspartate => 4-Phospho-L-aspartate. ATP + L-Aspartate <=> ADP + 4-Phospho-L-aspartate (R00480, EC 2.7.2.4). Catalysed by bifunctional aspartokinase / homoserine dehydrogenase 1: thrA (L0992_02480).
  L-Aspartate 4-semialdehyde <=> L-Homoserine. L-Homoserine + NAD+ <=> L-Aspartate 4-semialdehyde + NADH + H+ (R01773, EC 1.1.1.3). Catalysed by bifunctional aspartokinase / homoserine dehydrogenase 1: thrA.
  L-Aspartate 4-semialdehyde <=> L-Homoserine. L-Homoserine + NADP+ <=> L-Aspartate 4-semialdehyde + NADPH + H+ (R01775, EC 1.1.1.3). Catalysed by bifunctional aspartokinase / homoserine dehydrogenase 1: thrA.
  L-Homoserine => O-Phospho-L-homoserine. ATP + L-Homoserine <=> ADP + O-Phospho-L-homoserine (R01771, EC 2.7.1.39). Catalysed by homoserine kinase: thrB (L0992_02485).
  S-Adenosyl-L-homocysteine => S-Ribosyl-L-homocysteine. S-Adenosyl-L-homocysteine + H2O <=> S-Ribosyl-L-homocysteine + Adenine (R00194, EC 3.2.2.9). Catalysed by adenosylhomocysteine nucleosidase: mtnN.
  L-Serine <=> O-Acetyl-L-serine. L-Serine + Acetyl-CoA <=> O-Acetyl-L-serine + CoA (R00586, EC 2.3.1.30). Catalysed by serine O-acetyltransferase: cysE (L0992_00805).
  (S)-2-Aminobutanoate => gamma-L-Glutamyl-L-2-aminobutyrate. ATP + L-Glutamate + (S)-2-Aminobutanoate <=> ADP + Orthophosphate + gamma-L-Glutamyl-L-2-aminobutyrate (R10993, EC 6.3.2.2). Catalysed by glutamate---cysteine ligase: gshA (L0992_13370).
  O-Phospho-L-serine <=> 3-Phosphonooxypyruvate. O-Phospho-L-serine + 2-Oxoglutarate <=> 3-Phosphonooxypyruvate + L-Glutamate (R04173, EC 2.6.1.52). Catalysed by phosphoserine aminotransferase: serC (L0992_06530).

This pathway is Cysteine and methionine metabolism - Vibrio pomeroyi YSX02.
KEGG pathway vpx00270
Class: Metabolism > Amino acid metabolism
